Peptidoglycan biosynthesis in Periweissella cryptocerci

Class: Cell wall biogenesis. Proteins placed by automatic annotation (unreviewed entries).

Member: D-alanine--D-alanine ligase (EC 6.3.2.4). Genes: ddl (EQG49_03545, A0A4P6YSF9)
  2 D-alanine + ATP = D-alanyl-D-alanine + ADP + phosphate + H(+) [RHEA:11224]
Member: UDP-N-acetylmuramate dehydrogenase (EC 1.3.1.98). Genes: murB (EQG49_03710, A0A4P6YSI4)
  UDP-N-acetyl-alpha-D-muramate + NADP(+) = UDP-N-acetyl-3-O-(1-carboxyvinyl)-alpha-D-glucosamine + NADPH + H(+) [RHEA:12248]
Member: glutamate racemase (EC 5.1.1.3). Genes: racE (EQG49_12505, A0A4P6YWK8)
  L-glutamate = D-glutamate [RHEA:12813]
Member: UDP-N-acetylmuramoyl-L-alanine--D-glutamate ligase (EC 6.3.2.9). Genes: murD (EQG49_02650, A0A4P6YS41)
  UDP-N-acetyl-alpha-D-muramoyl-L-alanine + D-glutamate + ATP = UDP-N-acetyl-alpha-D-muramoyl-L-alanyl-D-glutamate + ADP + phosphate + H(+) [RHEA:16429]
Member: UDP-N-acetylglucosamine 1-carboxyvinyltransferase (EC 2.5.1.7). Genes: murA (EQG49_08205, A0A4P6YUM9)
  phosphoenolpyruvate + UDP-N-acetyl-alpha-D-glucosamine = UDP-N-acetyl-3-O-(1-carboxyvinyl)-alpha-D-glucosamine + phosphate [RHEA:18681]
Member: phospho-N-acetylmuramoyl-pentapeptide-transferase (EC 2.7.8.13). Genes: mraY (EQG49_02655, A0A4V1AJ16)
  UDP-N-acetyl-alpha-D-muramoyl-L-alanyl-gamma-D-glutamyl-L-lysyl-D-alanyl-D-alanine + di-trans,octa-cis-undecaprenyl phosphate = Mur2Ac(oyl-L-Ala-gamma-D-Glu-L-Lys-D-Ala-D-Ala)-di-trans,octa-cis-undecaprenyl diphosphate + UMP [RHEA:21920]
Member: undecaprenyldiphospho-muramoylpentapeptide beta-N-acetylglucosaminyltransferase (EC 2.4.1.227). Genes: murG (EQG49_02645, A0A4P6YS16)
  Mur2Ac(oyl-L-Ala-gamma-D-Glu-L-Lys-D-Ala-D-Ala)-di-trans,octa-cis-undecaprenyl diphosphate + UDP-N-acetyl-alpha-D-glucosamine = beta-D-GlcNAc-(1->4)-Mur2Ac(oyl-L-Ala-gamma-D-Glu-L-Lys-D-Ala-D-Ala)-di-trans,octa-cis-undecaprenyl diphosphate + UDP + H(+) [RHEA:23192]
Member: UDP-N-acetylmuramate--L-alanine ligase (EC 6.3.2.8). Genes: murC (EQG49_02825, A0A4P6YS60)
  UDP-N-acetyl-alpha-D-muramate + L-alanine + ATP = UDP-N-acetyl-alpha-D-muramoyl-L-alanine + ADP + phosphate + H(+) [RHEA:23372]
Member: UDP-N-acetylmuramoyl-tripeptide--D-alanyl-D-alanine ligase (EC 6.3.2.10). Genes: murF (EQG49_06115, A0A4P6YTQ4)
  D-alanyl-D-alanine + UDP-N-acetyl-alpha-D-muramoyl-L-alanyl-gamma-D-glutamyl-meso-2,6-diaminopimelate + ATP = UDP-N-acetyl-alpha-D-muramoyl-L-alanyl-gamma-D-glutamyl-meso-2,6-diaminopimeloyl-D-alanyl-D-alanine + ADP + phosphate + H(+) [RHEA:28374]
  UDP-N-acetyl-alpha-D-muramoyl-L-alanyl-gamma-D-glutamyl-L-lysine + D-alanyl-D-alanine + ATP = UDP-N-acetyl-alpha-D-muramoyl-L-alanyl-gamma-D-glutamyl-L-lysyl-D-alanyl-D-alanine + ADP + phosphate + H(+) [RHEA:16085]
Member: lipid II isoglutaminyl synthase (glutamine-hydrolyzing) (EC 6.3.5.13); glutaminase (EC 3.5.1.2). Genes: gatD (EQG49_09705, A0A4P6YVE3)
  beta-D-GlcNAc-(1->4)-Mur2Ac(oyl-L-Ala-gamma-D-Glu-L-Lys-D-Ala-D-Ala)-di-trans,octa-cis-undecaprenyl diphosphate + L-glutamine + ATP + H2O = beta-D-GlcNAc-(1->4)-Mur2Ac(oyl-L-Ala-D-isoglutaminyl-L-Lys-D-Ala-D-Ala)-di-trans,octa-cis-undecaprenyl diphosphate + L-glutamate + ADP + phosphate + H(+) [RHEA:57928]
  L-glutamine + H2O = L-glutamate + NH4(+) [RHEA:15889]
Member: lipid II isoglutaminyl synthase (glutamine-hydrolyzing) (EC 6.3.5.13). Genes: murT (EQG49_09710, A0A4P6YVH5)
  beta-D-GlcNAc-(1->4)-Mur2Ac(oyl-L-Ala-gamma-D-Glu-L-Lys-D-Ala-D-Ala)-di-trans,octa-cis-undecaprenyl diphosphate + L-glutamine + ATP + H2O = beta-D-GlcNAc-(1->4)-Mur2Ac(oyl-L-Ala-D-isoglutaminyl-L-Lys-D-Ala-D-Ala)-di-trans,octa-cis-undecaprenyl diphosphate + L-glutamate + ADP + phosphate + H(+) [RHEA:57928]
  beta-D-GlcNAc-(1->4)-Mur2Ac(oyl-L-Ala-gamma-D-O-P-Glu-L-Lys-D-Ala-D-Ala)-di-trans,octa-cis-undecaprenyl diphosphate + NH4(+) = beta-D-GlcNAc-(1->4)-Mur2Ac(oyl-L-Ala-D-isoglutaminyl-L-Lys-D-Ala-D-Ala)-di-trans,octa-cis-undecaprenyl diphosphate + phosphate + H(+) [RHEA:57932]
  beta-D-GlcNAc-(1->4)-Mur2Ac(oyl-L-Ala-gamma-D-Glu-L-Lys-D-Ala-D-Ala)-di-trans,octa-cis-undecaprenyl diphosphate + ATP = beta-D-GlcNAc-(1->4)-Mur2Ac(oyl-L-Ala-gamma-D-O-P-Glu-L-Lys-D-Ala-D-Ala)-di-trans,octa-cis-undecaprenyl diphosphate + ADP [RHEA:59488]
Other members. Genes: murE (EQG49_03355, A0A4P6YSF6), EQG49_05300 (A0A4P6YTB0), EQG49_06965 (A0A4P6YU30), EQG49_08000 (A0A4P6YUK5), EQG49_04710 (A0A4V1AIK4)
